Pyruvate metabolism in Lysinibacillus massiliensis 4400831 CIP 108448 CCUG 49529
Subsystem of EMBL GEMs Lysinibacillus massiliensis 4400831 CIP 108448 CCUG 49529, a genome-scale metabolic model of Lysinibacillus massiliensis 4400831 CIP 108448 CCUG 49529. It holds 10 reactions and 13 genes.
The model file names no subsystems; reactions are grouped by the subsystem or pathway that their identifiers have in BiGG, VMH, KEGG or MetaCyc, so a group may be only a fragment of its pathway.

- Acetate + ATP <=> Acetyl phosphate + ADP in the cytosol. Acetate kinase (EC 2.7.2.15), encoded by WP_036174393.1.
- Acetate + ATP + Coenzyme A => Acetyl-CoA + AMP + Diphosphate in the cytosol. Acetyl-CoA synthetase (EC 6.2.1.1), encoded by WP_036174870.1 or (WP_036174816.1 and WP_036174870.1).
- Acetaldehyde + Coenzyme A + Nicotinamide adenine dinucleotide <=> Acetyl-CoA + H+ + Nicotinamide adenine dinucleotide - reduced in the cytosol. Acetaldehyde dehydrogenase (acetylating) (EC 1.2.1.10), encoded by WP_036170670.1 and WP_036173271.1.
- Acetate + Succinyl-CoA <=> Acetyl-CoA + Succinate in the cytosol. Succinyl-CoA:acetate CoA transferase (EC 2.8.3.18), encoded by WP_036172817.1.
- Acetol + H+ + Nicotinamide adenine dinucleotide phosphate - reduced => (S)-Propane-1,2-diol + Nicotinamide adenine dinucleotide phosphate in the cytosol. Aldose reductase (acetol), no gene assigned.
- L-Lactate <=> D-Lactate in the cytosol. Lactate racemase (EC 5.1.2.1), no gene assigned.
- Reduced glutathione + D-Lactaldehyde + Nicotinamide adenine dinucleotide <=> H+ + (R)-S-Lactoylglutathione + Nicotinamide adenine dinucleotide - reduced in the cytosol. D-Lactaldehyde NAD+ oxidoreductase (glutathione-formylating), encoded by WP_036179331.1.
- H+ + Pyruvate => Acetaldehyde + CO2 in the cytosol. Pyruvate decarboxylase (EC 4.1.1.1), encoded by WP_036170701.1.
- Acetaldehyde + H+ + Nicotinamide adenine dinucleotide - reduced => Ethanol + Nicotinamide adenine dinucleotide in the cytosol. Alcohol dehydrogenase  reverse rxn  acetaldehyde   ethanol (EC 1.1.1.71), encoded by WP_036170841.1 or WP_052126254.1.
- Ethanol + Nicotinamide adenine dinucleotide <=> Acetaldehyde + H+ + Nicotinamide adenine dinucleotide - reduced in the cytosol. Alcohol dehydrogenase (ethanol) (EC 1.1.1.71), encoded by WP_036170841.1 or WP_036173785.1 or WP_036175967.1 or WP_036179331.1 or WP_052126254.1 or WP_084077794.1.